Organism: Youhaiella tibetensis fig4, genome GCF_008000755.1 (Alphaproteobacteria); 20 of 24 orthologous groups of one pathway present.

- CysG, Uroporphyrinogen-III C-methyltransferase (COG0007; EC 2.1.1.107): FNA67_RS00745 (WP_147654714.1, 267 aa), FNA67_RS02365 (WP_147654919.1, 486 aa), FNA67_RS14305 (WP_147656467.1, 462 aa)
- CobF, Precorrin-2 methylase (COG2243; EC 2.1.1.130): FNA67_RS00855 (WP_147654726.1, 243 aa)
- CobJ, Precorrin-3B methylase (COG1010; EC 2.1.1.131): FNA67_RS00860 (WP_147654727.1, 462 aa)
- CobM, Precorrin-4 methylase (COG2875; EC 2.1.1.133;EC 2.1.1.271): FNA67_RS00760 (WP_147654717.1, 253 aa)
- CobK, Precorrin-6x reductase (COG2099; EC 1.3.1.54): FNA67_RS00755 (WP_147654716.1, 245 aa)
- CobL, Precorrin-6B methylase 1 (COG2241; EC 2.1.1.132): FNA67_RS00770 (WP_147654719.1, 400 aa)
- CobL, Precorrin-6B methylase 2 (COG2242; EC 2.1.1.132): FNA67_RS00770 (WP_147654719.1, 400 aa)
- CobH, Precorrin-8X methylmutase CbiC/CobH (COG2082; EC 5.4.99.61): FNA67_RS00775 (WP_147658102.1, 189 aa), FNA67_RS00850 (WP_147654725.1, 181 aa)
- CobB, Cobyrinic acid a,c-diamide synthase (COG1797; EC 6.3.5.9;EC6.3.5.11): FNA67_RS00740 (WP_147654713.1, 425 aa)
- CobN, Cobalamin biosynthesis protein CobN, Mg-chelatase (COG1429; EC 6.6.1.2): FNA67_RS01975 (WP_147654873.1, 1329 aa)
- CobT2, Cobalamin biosynthesis cobaltochelatase CobT subunit (COG4547; EC 6.6.1.2): FNA67_RS19100 (WP_049706681.1, 629 aa)
- BtuR, ATP:corrinoid adenosyltransferase (COG2109; EC 2.5.1.17): FNA67_RS01985 (WP_049707487.1, 213 aa)
- PduO, Cob(II)alamin adenosyltransferase (COG2096; EC 2.5.1.17): FNA67_RS19440 (WP_147657722.1, 197 aa)
- CobQ, Cobyric acid synthase (COG1492; EC 6.3.5.10): FNA67_RS00735 (WP_147654712.1, 491 aa)
- CbiB, Cobalamin biosynthesis protein CobD/CbiB (COG1270; EC 6.3.1.10): FNA67_RS00730 (WP_147654711.1, 322 aa)
- CobU, Adenosyl cobinamide kinase/adenosyl cobinamide phosphate guanylyltransferase (COG2087; EC 2.7.7.62;EC 2.7.1.156): FNA67_RS00725 (WP_049707268.1, 187 aa)
- CobS, Cobalamin synthase CobS (adenosylcobinamide-GDP ribazoletransferase) (COG0368; EC 2.7.8.26): FNA67_RS06820 (WP_170267238.1, 281 aa)
- CbiG, Cobalt-precorrin 5A hydrolase (COG2073; EC 3.7.1.12): FNA67_RS00765 (WP_170267164.1, 118 aa), FNA67_RS00860 (WP_147654727.1, 462 aa)
- CbiD, Cobalt-precorrin-5B methyltransferase (COG1903; EC 2.1.1.195): FNA67_RS00750 (WP_147654715.1, 365 aa)
- CobT, NaMN:DMB phosphoribosyltransferase (COG2038; EC 2.4.2.21): FNA67_RS06825 (WP_147655495.1, 338 aa)
Not found in this genome: CobY (COG2266), CbiK (COG4822), SirB (COG2138), CbiZ (COG1865)

Pathway or system: Cobalamine/B12 biosynthesis.
